Protoporphyrin-IX biosynthesis in Rickettsia peacockii str. Rustic

Class: Porphyrin-containing compound metabolism. Proteins placed by automatic annotation (unreviewed entries).

Sub-pathway: 5-aminolevulinate from glycine
Step 1 of 1: 5-aminolevulinate synthase (EC 2.3.1.37). Genes: RPR_04980 (C4K234)
  succinyl-CoA + glycine + H(+) = 5-aminolevulinate + CO2 + CoA [RHEA:12921]

Sub-pathway: coproporphyrinogen-III from 5-aminolevulinate
Step 1 of 4: porphobilinogen synthase (EC 4.2.1.24). Genes: RPR_00680 (C4K0K6)
  2 5-aminolevulinate = porphobilinogen + 2 H2O + H(+) [RHEA:24064]

Sub-pathway: protoporphyrin-IX from protoporphyrinogen-IX
Step 1 of 1. Genes: RPR_07755 (C4K2Y9)
  protoporphyrinogen IX + 3 A = protoporphyrin IX + 3 AH2 [RHEA:62000]
